EMBL GEMs Alicyclobacillus mali NBRC 102425: genome-scale metabolic model of Alicyclobacillus mali NBRC 102425
Built automatically with CarveMe from the RefSeq genome (Machado et al. 2018, PMID 30192979).

The model has 1555 reactions, 1118 metabolites and 720 genes. Metabolites by compartment: cytosol 797, extracellular space 162, periplasm 159.
The model file names no subsystems; reactions are grouped by the subsystem or pathway that their identifiers have in BiGG, VMH, KEGG or MetaCyc, so a group may be only a fragment of its pathway.

Subsystems (reactions, genes):
- Exchange and demand reactions: 165, 0
- Glycerophospholipid metabolism: 114, 17
- Transport, Inner Membrane: 104, 32
- Cell Envelope Biosynthesis: 104, 48
- Cofactor and Prosthetic Group Biosynthesis: 101, 90
- Alternate Carbon Metabolism: 97, 81
- Nucleotide Salvage Pathway: 84, 43
- Transport: 66, 56
- Transport, Outer Membrane Porin: 63, 2
- Membrane Lipid Metabolism: 51, 27
- Arginine and proline metabolism: 33, 36
- Reactions with no subsystem: 28, 20
- Transport, extracellular: 26, 20
- Amino acids and related molecules: 24, 20
- Inorganic Ion Transport and Metabolism: 24, 14
- Purine and Pyrimidine Biosynthesis: 22, 19
- Methionine Metabolism: 22, 10
- Tyrosine, Tryptophan, and Phenylalanine Metabolism: 20, 24
- Valine, leucine, and isoleucine metabolism: 19, 16
- Glycolysis / Gluconeogenesis: 19, 24
- Transport, Outer Membrane: 16, 2
- Cysteine Metabolism: 14, 14
- Citric Acid Cycle: 13, 17
- Threonine and Lysine Metabolism: 13, 16
- Murein Recycling: 12, 7
- Oxidative Phosphorylation: 12, 17
- Carbohydrates and related molecules: 10, 15
- Histidine metabolism: 9, 10
- Nitrogen metabolism: 9, 4
- Pentose phosphate pathway: 9, 9
- Membrane Metabolism: 9, 0
- Folate Metabolism: 9, 9
- Phosphate and sulfur: 8, 2
- Pyruvate metabolism: 7, 7
- Anaplerotic Reactions: 7, 9
- PHAs Metabolism: 6, 1
- 4 hydroxyphenylacetate catabolism: 6, 6
- Lipids: 6, 7
- Lysine metabolism: 6, 4
- Glycine and Serine Metabolism: 6, 6
- Xylan Metabolism: 6, 4
- Murein Biosynthesis: 6, 5
- Aromatic Compounds Degradation, Toluene Pathway: 5, 4
- Amino Acid Metabolism: 5, 4
- Alanine and Aspartate Metabolism: 5, 6
- Methylglyoxal Metabolism: 5, 7
- Vitamins and Cofactor Biosynthesis: 5, 3
- Nucleotide Metabolism: 4, 4
- Membrane bioenergetics: 4, 7
- Valine, leucine and isoleucine degradation: 4, 5
- Fatty acid activation: 4, 4
- Fatty Acid Metabolism: 4, 1
- Central Metabolism: 4, 8
- Aromatic Acid Breakdown: 3, 4
- Tyrosine metabolism: 3, 4
- Fatty Acid Degradation: 3, 9
- Riboflavin metabolism: 3, 3
- Butanoate metabolism: 3, 1
- Glycerolipid metabolism: 3, 5
- Other Amino Acid Metabolism: 3, 3
- Sulfur metabolism: 3, 2
- Glutamate metabolism: 3, 5
- Glyoxylate and dicarboxylate metabolism: 3, 6
- Glyoxylate Metabolism: 3, 3
- Nucleotides and nucleic acids: 3, 6
- Glycolysis: 2, 2
- Propanoate metabolism: 2, 2
- Nucleotides: 2, 2
- Coenzymes and prosthetic groups: 2, 2
- Purine metabolism: 2, 3
- Glycine, serine and threonine metabolism: 2, 4
- Aromatic Compound degradation: 2, 1
- cyanophycin metabolism: 2, 2
- Pyrimidine metabolism: 2, 2
- Folate biosynthesis: 2, 3
- Polyprenyl Metabolism: 2, 1
- Fructose and mannose metabolism: 2, 2
- Photosynthesis: 2, 1
- Galactose metabolism: 2, 2
- Glucan Metabolism: 2, 2
- NAD Metabolism: 2, 3
- Biomass and maintenance functions: 2, 3
- TCA cycle: 2, 2
- Gluconeogenesis: 2, 0
- Glycogen and sucrose metabolism: 2, 1
- Ubiquinone and other terpenoid-quinone biosynthesis: 1, 1
- Benzoate degradation: 1, 2
- Aromatic Compounds Degradation, B Ketoadipate pathway: 1, 1
- Carbohydrate Metabolism: 1, 0
- Transport of unknown mechanism: 1, 0
- Purine metabolism (De novo): 1, 2
- Stickland Reaction: 1, 1
- Redox Metabolism: 1, 4
- Alanine, aspartate and glutamate metabolism: 1, 1
- Respiratory chain: 1, 0
- Alternate Carbon and Nitrogen source, Amines and Polyamines Metabolism: 1, 1
- Starch and sucrose metabolism: 1, 2
- ROS Detoxification: 1, 0
- Cellulose Metabolism: 1, 1
- Other function: 1, 1
- UTP/CTP de novo Synthesis: 1, 1
- Pyrimidine catabolism: 1, 1
- Fatty acid synthesis: 1, 0
- Methane metabolism: 1, 3
- Energy Metabolism: 1, 0
- One carbon pool by folate: 1, 2
- Calvin cycle/Pentose phosphate pathway: 1, 1
- Glutathione metabolism: 1, 1
- Terpenoid backbone biosynthesis: 1, 1
- Glycine, serine, alanine, and threonine metabolism: 1, 2
- Citrate cycle (TCA cycle): 1, 1
- Laminarine Metabolism: 1, 2
- 1 2 Propanediol Catabolism: 1, 1
- Inositol Metabolism: 1, 1
- Nicotinate and nicotinamide metabolism: 1, 1
- Channel-type facilitator: 1, 0
- Other: 1, 0
- Nitrite metabolism: 1, 1
- Respiration: 1, 1
- ATP-driven transport: 1, 3
- Pentose and glucuronate interconversions: 1, 1
- PEP-dependent transporter: 1, 0
- Secondary transporters: 1, 1
- Cofactor Metabolism: 1, 0
- Oxidoreduction of electron transfer metabolites: 1, 1
- Sulfur Cysteine and methionine metabolism: 1, 1
- Cofactor and Prosthetic Group Metabolism: 1, 4
- Thiamine metabolism: 1, 1
- Tryptophan metabolism: 1, 2
- Aminosugar metabolism: 1, 1

Biomass reaction Biomass reaction: 0.000215957 10-Formyltetrahydrofolate + 0.497466 L-Alanine + 0.000215957 S-Adenosyl-L-methionine + 0.286451 L-Arginine + 0.233442 L-Asparagine + 0.233442 L-Aspartate + 52.4155 ATP + 0.00504062 Calcium + 0.00504062 Chloride + 0.000557809 Coenzyme A + 9.68419e-05 Co2+ + 0.129292 CTP + 0.000686609 Cu2+ + 0.0886878 L-Cysteine + 0.0253397 DATP + 0.0261638 DCTP + 0.0261638 DGTP + 0.0253397 DTTP + 0.000215957 Flavin adenine dinucleotide oxidized + 0.00650293 Fe2+ + 0.00756142 Fe3+ + 0.254849 L-Glutamine + 0.254849 L-Glutamate + 0.59329 Glycine + 0.208303 GTP + 47.0666 H2O + 0.0917461 L-Histidine + 0.281354 L-Isoleucine + 0.189029 Potassium + 0.436303 L-Leucine + 0.332324 L-Lysine + 0.148832 L-Methionine + 0.00840103 Magnesium + 0.000215957 5,10-Methylenetetrahydrofolate + 0.000669178 Mn2+ + 9.68419e-05 Menaquinol 8 + 0.00177318 Nicotinamide adenine dinucleotide + 0.000432883 Nicotinamide adenine dinucleotide phosphate + 0.179414 L-Phenylalanine + 0.214074 L-Proline + 0.000215957 Pyridoxal 5'-phosphate + 0.000215957 Riboflavin + 0.208977 L-Serine + 0.004201 Sulfate + 0.000215957 5,6,7,8-Tetrahydrofolate + 0.000215957 Thiamine diphosphate + 0.245675 L-Threonine + 0.0550478 L-Tryptophan + 0.133541 L-Tyrosine + 0.0968419 Undecaprenyl-diphospho-N-acetylmuramoyl-(N-acetylglucosamine)-L-ala-D-glu-meso-2,6-diaminopimeloyl-D-ala-D-ala + 0.139553 UTP + 0.409798 L-Valine + 0.000330231 Zinc => 52.2462 ADP + 52.2462 H+ + 52.242 Phosphate + 0.749462 Diphosphate